Pathway: Glycerolipid metabolism - Brevibacterium sp. CS2
KEGG pathway bri00561
Organism: Brevibacterium sp. CS2 (Prokaryotes > Bacteria > Actinomycetota > Brevibacterium)
The steps and any description are KEGG's general ones. This genome's genes are matched to them by orthology.
Class: Metabolism > Lipid metabolism

Sulfoquinovosyldiacylglycerol (SQDG) biosynthesis, glucose-1P => SQDG (module M01048, partly present)
Step 1: D-Glucose 1-phosphate => UDP-glucose. Reaction R00289. No gene is listed for this step.
Step 2: UDP-glucose => UDP-6-sulfoquinovose. UDP-glucose + Sulfite <=> UDP-6-sulfoquinovose + H2O (R05775, EC 3.13.1.1). Catalysed by UDP-sulfoquinovose synthase: FDF13_11235.
Step 3: UDP-6-sulfoquinovose + 1,2-Diacyl-sn-glycerol => Sulfoquinovosyldiacylglycerol. UDP-6-sulfoquinovose + 1,2-Diacyl-sn-glycerol <=> Sulfoquinovosyldiacylglycerol + UDP (R06867). Catalysed by sulfoquinovosyltransferase: FDF13_11240.

Further reactions
1-Acyl-sn-glycerol 3-phosphate => Phosphatidate. Phosphatidate + CoA <=> 1-Acyl-sn-glycerol 3-phosphate + Acyl-CoA (R02241, EC 2.3.1.51). Catalysed by 1-acyl-sn-glycerol-3-phosphate acyltransferase: FDF13_03565, FDF13_10910, FDF13_13935.
sn-Glycerol 3-phosphate => Glycerol. sn-Glycerol 3-phosphate + H2O <=> Glycerol + Orthophosphate (R00841, EC 3.1.3.21). Catalysed by glycerol-1-phosphatase: FDF13_13050.
Glycerol => sn-Glycerol 3-phosphate. ATP + Glycerol <=> ADP + sn-Glycerol 3-phosphate (R00847, EC 2.7.1.30). Catalysed by glycerol kinase: glpK (FDF13_12235).
D-Glyceraldehyde <=> D-Glycerate. D-Glyceraldehyde + NAD+ + H2O <=> D-Glycerate + NADH + H+ (R01752, EC 1.2.1.3). Catalysed by aldehyde dehydrogenase (NAD+): FDF13_05535, FDF13_06180.
D-Glycerate => 2-Phospho-D-glycerate. D-Glycerate + ATP <=> 2-Phospho-D-glycerate + ADP (R08572, EC 2.7.1.165). Catalysed by glycerate 2-kinase: FDF13_02530.
Glycerol <=> D-Glyceraldehyde. Glycerol + NADP+ <=> D-Glyceraldehyde + NADPH + H+ (R01041, EC 1.1.1.2). Catalysed by alcohol dehydrogenase (NADP+): FDF13_02610.

Compounds on the reference map, across all species
UDP-glucose; Acyl-CoA; sn-Glycerol 3-phosphate; D-Glucose 1-phosphate; Glycerone phosphate; Glycerol; Fatty acid; Acyl-[acyl-carrier protein]; Glycerone; 3-Phospho-D-glycerate; D-Glycerate; Phosphatidate; Triacylglycerol; D-Glyceraldehyde; 2-Phospho-D-glycerate; 1,2-Diacyl-sn-glycerol; 1-Acyl-sn-glycerol 3-phosphate; 3-Hydroxypropanal; 1-Acylglycerol; Acyl phosphate; Propane-1,3-diol; 1,2-Diacyl-3-beta-D-galactosyl-sn-glycerol; 3-D-Glucosyl-1,2-diacylglycerol; 2-Acyl-3-O-(beta-D-galactosyl)-sn-glycerol; 1,2-Diacyl-3-[3-(alpha-D-N-acetylneuraminyl)-beta-D-galactosyl]-sn-glycerol; 3-beta-D-Galactosyl-sn-glycerol; Digalactosyl-diacylglycerol; Acyl1-monogalactosyl-diacylglycerol; Diglucosyldiacylglycerol; Glycerophosphoglycoglycerolipid; Lipoteichoic acid; 1,2-Diacyl-3-alpha-D-glucosyl-sn-glycerol; alpha-Kojibiosyldiacylglycerol; UDP-6-sulfoquinovose; Sulfoquinovosyldiacylglycerol; Glycerophosphoglycoglycerolipid; Lipoteichoic acid; 1,2-Diacyl-3-O-[beta-D-galactosyl-(1->6)-beta-D-galactosyl]-sn-glycerol

Related pathways
Glycolysis / Gluconeogenesis; Fatty acid degradation; Glycerophospholipid metabolism
